Organism: Equus caballus

Receptors in cell-cell communication lists:
LEPR: listed by ConnectomeDB2025; inferred from the human pair; PMID 37002197, 9463481
LRP2: listed by ConnectomeDB2025; inferred from the human pair; PMID 15131016

Ligand: LEP
Protein name: Leptin (Fragment)